Organism: Aurantiacibacter aquimixticola. Proteins placed by automatic annotation (unreviewed entries).

Sub-pathway: CDP-diacylglycerol from sn-glycerol 3-phosphate
Step 3 of 3: phosphatidate cytidylyltransferase (EC 2.7.7.41). Genes: D6201_02290 (A0A419RRB0)
  a 1,2-diacyl-sn-glycero-3-phosphate + CTP + H(+) = a CDP-1,2-diacyl-sn-glycerol + diphosphate [RHEA:16229]

Pathway: CDP-diacylglycerol biosynthesis (phospholipid metabolism) in Aurantiacibacter aquimixticola.
